Organism: Aspergillus tanneri. Proteins placed by automatic annotation (unreviewed entries).

Sub-pathway: (S)-allantoin from urate
Step 1 of 3: factor independent urate hydroxylase (EC 1.7.3.3). Genes: EYZ11_009711 (A0A4S3J7G2)
  urate + O2 + H2O = 5-hydroxyisourate + H2O2 [RHEA:21368]

Pathway: urate degradation (purine metabolism) in Aspergillus tanneri.
